Organism: Moniliophthora roreri MCA 2997. Proteins placed by automatic annotation (unreviewed entries).

Sub-pathway: N(1)-(5-phospho-D-ribosyl)glycinamide from 5-phospho-alpha-D-ribose 1-diphosphate
Step 1 of 2: amidophosphoribosyltransferase (EC 2.4.2.14). Genes: Moror_10775 (V2Y8N6)
  5-phospho-beta-D-ribosylamine + L-glutamate + diphosphate = 5-phospho-alpha-D-ribose 1-diphosphate + L-glutamine + H2O [RHEA:14905]

Sub-pathway: N(2)-formyl-N(1)-(5-phospho-D-ribosyl)glycinamide from N(1)-(5-phospho-D-ribosyl)glycinamide (10-formyl THF route)
Step 1 of 1: phosphoribosylglycinamide formyltransferase 1 (EC 2.1.2.2). Genes: Moror_15477 (V2WL33)
  N(1)-(5-phospho-beta-D-ribosyl)glycinamide + (6R)-10-formyltetrahydrofolate = N(2)-formyl-N(1)-(5-phospho-beta-D-ribosyl)glycinamide + (6S)-5,6,7,8-tetrahydrofolate + H(+) [RHEA:15053]

Sub-pathway: 5-amino-1-(5-phospho-D-ribosyl)imidazole from N(2)-formyl-N(1)-(5-phospho-D-ribosyl)glycinamide
Step 1 of 2: phosphoribosylformylglycinamidine synthase (EC 6.3.5.3). Genes: Moror_7749 (V2YET2)
  N(2)-formyl-N(1)-(5-phospho-beta-D-ribosyl)glycinamide + L-glutamine + ATP + H2O = 2-formamido-N(1)-(5-O-phospho-beta-D-ribosyl)acetamidine + L-glutamate + ADP + phosphate + H(+) [RHEA:17129]
Step 2 of 2: phosphoribosylformylglycinamidine cyclo-ligase (EC 6.3.3.1); phosphoribosylamine--glycine ligase (EC 6.3.4.13). Genes: Moror_419 (V2XFW5)
  2-formamido-N(1)-(5-O-phospho-beta-D-ribosyl)acetamidine + ATP = 5-amino-1-(5-phospho-beta-D-ribosyl)imidazole + ADP + phosphate + H(+) [RHEA:23032]
  5-phospho-beta-D-ribosylamine + glycine + ATP = N(1)-(5-phospho-beta-D-ribosyl)glycinamide + ADP + phosphate + H(+) [RHEA:17453]

Sub-pathway: 5-amino-1-(5-phospho-D-ribosyl)imidazole-4-carboxylate from 5-amino-1-(5-phospho-D-ribosyl)imidazole (carboxylase route)
Step 1 of 1: phosphoribosylaminoimidazole carboxylase (EC 4.1.1.21). Genes: Moror_13808 (V2X7N3)
  5-amino-1-(5-phospho-D-ribosyl)imidazole-4-carboxylate + H(+) = 5-amino-1-(5-phospho-beta-D-ribosyl)imidazole + CO2 [RHEA:10792]

Sub-pathway: 5-amino-1-(5-phospho-D-ribosyl)imidazole-4-carboxamide from 5-amino-1-(5-phospho-D-ribosyl)imidazole-4-carboxylate
Step 2 of 2: adenylosuccinate lyase (EC 4.3.2.2). Genes: Moror_13779 (V2XCX5)
  N(6)-(1,2-dicarboxyethyl)-AMP = fumarate + AMP [RHEA:16853]
  (2S)-2-[5-amino-1-(5-phospho-beta-D-ribosyl)imidazole-4-carboxamido]succinate = 5-amino-1-(5-phospho-beta-D-ribosyl)imidazole-4-carboxamide + fumarate [RHEA:23920]

Not placed at a step:
Other members. Genes: Moror_11297 (V2X5N4), Moror_14083 (V2XPY0)

Pathway: IMP biosynthesis via de novo pathway (purine metabolism) in Moniliophthora roreri MCA 2997.
